A KEGG organism pathway
Organism: Aeromonas hydrophila MX16A (Prokaryotes > Bacteria > other Gammaproteobacteria > Aeromonas)
Genes are placed on KEGG's reference pathway by orthology. The organism may not use every step.

Reaction sequence 1
(1) UDP-N-acetyl-alpha-D-glucosamine => UDP-3-O-(3-hydroxytetradecanoyl)-N-acetylglucosamine. (3R)-3-Hydroxytetradecanoyl-[acyl-carrier protein] + UDP-N-acetyl-alpha-D-glucosamine <=> Acyl-carrier protein + UDP-3-O-(3-hydroxytetradecanoyl)-N-acetylglucosamine (R04567, EC 2.3.1.129). Catalysed by UDP-N-acetylglucosamine acyltransferase: BOQ57_05755.
(2) UDP-3-O-(3-hydroxytetradecanoyl)-N-acetylglucosamine => UDP-3-O-(3-hydroxytetradecanoyl)-D-glucosamine. UDP-3-O-(3-hydroxytetradecanoyl)-N-acetylglucosamine + H2O <=> UDP-3-O-(3-hydroxytetradecanoyl)-D-glucosamine + Acetate (R04587, EC 3.5.1.108). Catalysed by UDP-3-O-[3-hydroxymyristoyl] N-acetylglucosamine deacetylase: BOQ57_20245.
(3) UDP-3-O-(3-hydroxytetradecanoyl)-D-glucosamine => UDP-2,3-bis(3-hydroxytetradecanoyl)glucosamine. UDP-3-O-(3-hydroxytetradecanoyl)-D-glucosamine + (3R)-3-Hydroxytetradecanoyl-[acyl-carrier protein] <=> UDP-2,3-bis(3-hydroxytetradecanoyl)glucosamine + Acyl-carrier protein (R04550, EC 2.3.1.191). Catalysed by UDP-3-O-[3-hydroxymyristoyl] glucosamine N-acyltransferase: BOQ57_05745.
(4) UDP-2,3-bis(3-hydroxytetradecanoyl)glucosamine => Lipid X. UDP-2,3-bis(3-hydroxytetradecanoyl)glucosamine + H2O <=> UMP + Lipid X (R04549, EC 3.6.1.54). Catalysed by UDP-2,3-diacylglucosamine hydrolase: BOQ57_14170.
(5) UDP-2,3-bis(3-hydroxytetradecanoyl)glucosamine + Lipid X => Lipid A disaccharide. UDP-2,3-bis(3-hydroxytetradecanoyl)glucosamine + Lipid X <=> UDP + Lipid A disaccharide (R04606, EC 2.4.1.182). Catalysed by lipid-A-disaccharide synthase: BOQ57_05760.
(6) Lipid A disaccharide => 2,3,2'3'-Tetrakis(3-hydroxytetradecanoyl)-D-glucosaminyl-1,6-beta-D-glucosamine 1,4'-bisphosphate. ATP + Lipid A disaccharide <=> ADP + 2,3,2'3'-Tetrakis(3-hydroxytetradecanoyl)-D-glucosaminyl-1,6-beta-D-glucosamine 1,4'-bisphosphate (R04657, EC 2.7.1.130). Catalysed by tetraacyldisaccharide 4'-kinase: BOQ57_14260.
(7) 2,3,2'3'-Tetrakis(3-hydroxytetradecanoyl)-D-glucosaminyl-1,6-beta-D-glucosamine 1,4'-bisphosphate => 3-Deoxy-D-manno-octulosonyl-lipid IV(A). 2,3,2'3'-Tetrakis(3-hydroxytetradecanoyl)-D-glucosaminyl-1,6-beta-D-glucosamine 1,4'-bisphosphate + CMP-3-deoxy-D-manno-octulosonate <=> 3-Deoxy-D-manno-octulosonyl-lipid IV(A) + CMP (R04658, EC 2.4.99.12). Catalysed by 3-deoxy-D-manno-octulosonic-acid transferase: BOQ57_00720.
(8) 3-Deoxy-D-manno-octulosonyl-lipid IV(A) => KDO2-lipid IVA. 3-Deoxy-D-manno-octulosonyl-lipid IV(A) + CMP-3-deoxy-D-manno-octulosonate <=> KDO2-lipid IVA + CMP (R05074, EC 2.4.99.13). Catalysed by 3-deoxy-D-manno-octulosonic-acid transferase: BOQ57_00720.
(9) KDO2-lipid IVA => Lauroyl-KDO2-lipid IV(A). Dodecanoyl-[acyl-carrier protein] + KDO2-lipid IVA <=> Lauroyl-KDO2-lipid IV(A) + Acyl-carrier protein (R05146, EC 2.3.1.241). Catalysed by Kdo2-lipid IVA lauroyltransferase/acyltransferase: BOQ57_19680.
(10) Lauroyl-KDO2-lipid IV(A) => KDO2-lipid A. Tetradecanoyl-[acp] + Lauroyl-KDO2-lipid IV(A) <=> KDO2-lipid A + Acyl-carrier protein (R05075, EC 2.3.1.243). Catalysed by lauroyl-Kdo2-lipid IVA myristoyltransferase: BOQ57_12125, BOQ57_12130.

Further reactions
* 1-Dephospho-KDO2-lipid A => 1-PEtN-KDO2-lipid A. Phosphatidylethanolamine + 1-Dephospho-KDO2-lipid A <=> Diacylglycerol + 1-PEtN-KDO2-lipid A (R12202, EC 2.7.8.43). Catalysed by lipid A ethanolaminephosphotransferase: BOQ57_07370, BOQ57_13675.
* Undecaprenyl phosphate alpha-L-Ara4N + 2,3,2'3'-Tetrakis(3-hydroxytetradecanoyl)-D-glucosaminyl-1,6-beta-D-glucosamine 1,4'-bisphosphate => Lipid IIA. Undecaprenyl phosphate alpha-L-Ara4N + 2,3,2'3'-Tetrakis(3-hydroxytetradecanoyl)-D-glucosaminyl-1,6-beta-D-glucosamine 1,4'-bisphosphate <=> Lipid IIA + di-trans,poly-cis-Undecaprenyl phosphate (R09773, EC 2.4.2.43). Catalysed by 4-amino-4-deoxy-L-arabinose transferase: BOQ57_04905.
* Undecaprenyl phosphate alpha-L-Ara4N + Lipid IVB => Lipid IIB. Undecaprenyl phosphate alpha-L-Ara4N + Lipid IVB <=> Lipid IIB + di-trans,poly-cis-Undecaprenyl phosphate (R12207, EC 2.4.2.43). Catalysed by 4-amino-4-deoxy-L-arabinose transferase: BOQ57_04905.
* 3-Deoxy-D-manno-octulosonyl-lipid IV(A) => 4-O-Phospho-alpha-Kdo-(2->6)-lipid IVA. 3-Deoxy-D-manno-octulosonyl-lipid IV(A) + ATP <=> 4-O-Phospho-alpha-Kdo-(2->6)-lipid IVA + ADP (R09767, EC 2.7.1.166). Catalysed by 3-deoxy-D-manno-octulosonic acid kinase: BOQ57_22060.
* (9Z)-Hexadec-9-enoyl-KDO2-lipid IV(A) => Palmitoleoyl-myristoyl-KDO2-lipid A. Tetradecanoyl-[acp] + (9Z)-Hexadec-9-enoyl-KDO2-lipid IV(A) <=> Palmitoleoyl-myristoyl-KDO2-lipid A + Acyl-carrier protein (R12197, EC 2.3.1.243). Catalysed by lauroyl-Kdo2-lipid IVA myristoyltransferase: BOQ57_12125, BOQ57_12130.
* Undecaprenyl phosphate alpha-L-Ara4N + KDO2-lipid A => alpha-Kdo-(2->4)-alpha-Kdo-(2->6)-[4-P-L-Ara4N]-lipid A. KDO2-lipid A + Undecaprenyl phosphate alpha-L-Ara4N <=> alpha-Kdo-(2->4)-alpha-Kdo-(2->6)-[4-P-L-Ara4N]-lipid A + di-trans,poly-cis-Undecaprenyl phosphate (R09781, EC 2.4.2.43). Catalysed by 4-amino-4-deoxy-L-arabinose transferase: BOQ57_04905.
* KDO2-lipid A => KDO2-lipid A 1-diphosphate. di-trans,poly-cis-Undecaprenyl diphosphate + KDO2-lipid A <=> di-trans,poly-cis-Undecaprenyl phosphate + KDO2-lipid A 1-diphosphate (R11186, EC 2.7.4.29). Catalysed by Kdo2-lipid A phosphotransferase: BOQ57_18400.
* KDO2-lipid A => KDO2-lipid A 1-(2-aminoethyl diphosphate). Phosphatidylethanolamine + KDO2-lipid A <=> Diacylglycerol + KDO2-lipid A 1-(2-aminoethyl diphosphate) (R11555, EC 2.7.8.43). Catalysed by lipid A ethanolaminephosphotransferase: BOQ57_07370, BOQ57_13675.
* KDO2-lipid A 1-(2-aminoethyl diphosphate) => KDO2-lipid A 1,4'-bis(2-aminoethyl diphosphate). Phosphatidylethanolamine + KDO2-lipid A 1-(2-aminoethyl diphosphate) <=> Diacylglycerol + KDO2-lipid A 1,4'-bis(2-aminoethyl diphosphate) (R11557, EC 2.7.8.43). Catalysed by lipid A ethanolaminephosphotransferase: BOQ57_07370, BOQ57_13675.
* Octadecanoyl-[acyl-carrier protein] + H. pylori KDO2-lipid IVA <=> Stearoyl-KDO2-lipid IVA + Acyl-carrier protein (R12193, EC 2.3.1.-). Catalysed by Kdo2-lipid IVA lauroyltransferase/acyltransferase: BOQ57_19680.
* 3-Deoxy-D-manno-octulosonyl-lipid IV(A) + CMP-3-deoxy-D-manno-octulosonate <=> Di[3-deoxy-D-manno-octulosonyl]-lipid IV(A) + CMP (R06285, EC 2.4.99.13). Catalysed by 3-deoxy-D-manno-octulosonic-acid transferase: BOQ57_00720.

Other genes on the map
* BOQ57_00715: lipopolysaccharide heptosyltransferase II [K02843; EC 2.4.99.24]

The pathway described above: Lipopolysaccharide biosynthesis - Aeromonas hydrophila MX16A
KEGG pathway aaj00540
Class: Metabolism > Glycan biosynthesis and metabolism

Lipopolysaccharide (LPS) is the major component of the outer membrane of Gram-negative bacteria consisting of three domains: a hydrophobic anchor called lipid A, a non-repeating core oligosaccharide (OS) and a repetitive glycan polymer called O-antigen or O-polysaccharide (O-PS). The enzymes for the biosynthesis of lipid A are well conserved among Gram-negative bacterial species. The core OS connecting lipid A with O-antigen is divided into inner and outer parts. Five core types, K-12 and R1-R4, are identified in Escherichia coli, with the common inner part composed of Kdo (ketodeoxyoctulosonic acid) and Hep (heptose) residues and the outer part made of various sugar residues. O-antigen is the most variable part used for serotyping of pathogenic Escherichia coli, where about 170 types are known. All three domains are involved in toxicity, pathogenicity, antimicrobial resistance and other activities.

Modules complete in this genome
* KDO2-lipid A biosynthesis, Raetz pathway, LpxL-LpxM type (M00060)
